Pathway: Adipocytokine signaling pathway - Lagopus muta (rock ptarmigan)
KEGG pathway lmut04920
Organism: Lagopus muta (rock ptarmigan) (Eukaryotes > Animals > Birds > Galliformes)
Genes are placed on KEGG's reference pathway by orthology. The organism may not use every step.
Class: Organismal Systems > Endocrine system

[Interactions and regulation (reference wiring, genes placed by orthology)]
  TNFRSF1A activates TRADD.
  TRADD activates TRAF2.
  TRAF2 indirectly activates MTOR, MAPK10/MAPK8/MAPK9 and CHUK/IKBKB.
  MTOR inhibits IRS1/IRS2/IRS4.
  CHUK/IKBKB phosphorylates NFKBIB/NFKBIA/NFKBIE.
  CHUK/IKBKB inhibits IRS1/IRS2/IRS4 by phosphorylation.
  MAPK10/MAPK8/MAPK9 inhibits IRS1/IRS2/IRS4 by phosphorylation.
  TNFRSF1B activates TRAF2.
  NFKB1 dissociates from NFKBIB/NFKBIA/NFKBIE.
  NFKB1 induces expression of SOCS3.
  SOCS3 inhibits IRS1/IRS2/IRS4, LEPR and JAK2.
  LEPR activates JAK2.
  LEPR indirectly activates PPARA and STK11.
  JAK2 activates STAT3 and PTPN11/125703357 [PTPN11] by phosphorylation.
  STAT3 induces expression of SOCS3, POMC and CPT1A.
  STAT3 represses expression of PPARGC1A, AGRP and NPY.
  CPT1A is linked to ACSL1 group (ACSL1, ACSL5, ACSL3, ACSL4, ACSL6, ACSBG2, ACSBG1) via Acyl-CoA.
  ACSL1 group is linked to Fatty acid (relation type not given).
  PPARA induces expression of CPT1A.
  PPARA is linked to Long-chain fatty acid (relation type not given).
  STK11 activates PRKAA1 group (PRKAA1, PRKAA2, PRKAB2, PRKAB1, PRKAG1, PRKAG2, PRKAG3) by phosphorylation.
  PRKAA1 group indirectly activates SLC2A1.
  PRKAA1 group indirectly inhibits PCK1 and G6PC1/G6PC2.
  PRKAA1 group inhibits ACACB by phosphorylation.
  ACACB is linked to CPT1A via Malonyl-CoA.
  PRKCQ activates CHUK/IKBKB and MAPK10/MAPK8/MAPK9.
  PRKCQ is linked to Diacylglycerol (relation type not given).
  AKT3/AKT1 is linked to N-Acylsphingosine (relation type not given).
  CD36 is linked to Fatty acid (relation type not given).
  ADIPOQ activates ADIPOR1/ADIPOR2.
  ADIPOR1/ADIPOR2 indirectly activates PPARA.
  ADIPOR1/ADIPOR2 binds APPL1.
  Calcium cation activates CAMKK2.
  CAMKK2 activates PRKAA1 group by phosphorylation.
  RXRA/RXRG is linked to 9-cis-Retinoic acid (relation type not given).

[Genes]
  G6PC1 (125684716): glucose-6-phosphatase catalytic subunit 1 [K01084; EC 3.1.3.9]
  G6PC2 (125697061): glucose-6-phosphatase 2 [K01084; EC 3.1.3.9]
  PCK1 (125701277): phosphoenolpyruvate carboxykinase, cytosolic [GTP] [K01596; EC 4.1.1.32]
  ACSL1 (125692756): long-chain-fatty-acid--CoA ligase 1 [K01897; EC 6.2.1.3]
  ACSL5 (125693545): long-chain-fatty-acid--CoA ligase 5 [K01897; EC 6.2.1.3]
  ACSL3 (125697874): fatty acid CoA ligase Acsl3 [K01897; EC 6.2.1.3]
  ACSL4 (125699569): long-chain-fatty-acid--CoA ligase 4 isoform X1 [K01897; EC 6.2.1.3]
  ACSL6 (125700059): long-chain-fatty-acid--CoA ligase 6 isoform X1 [K01897; EC 6.2.1.3]
  ACACB (125701541): acetyl-CoA carboxylase 2 [K01946; EC 6.4.1.2, 6.3.4.14, 2.1.3.15]
  NFKB1 (125691561): LOW QUALITY PROTEIN: nuclear factor NF-kappa-B p105 subunit [K02580]
  NFKBIB (125686369): NF-kappa-B inhibitor beta [K02581]
  TNFRSF1A (125686210): tumor necrosis factor receptor superfamily member 1A isoform X1 [K03158]
  TRADD (125699220): tumor necrosis factor receptor type 1-associated DEATH domain protein [K03171]
  TRAF2 (125702608): TNF receptor-associated factor 2 isoform X1 [K03173; EC 2.3.2.27]
  MAPK10 (125691554): mitogen-activated protein kinase 10 isoform X1 [K04440; EC 2.7.11.24]
  MAPK8 (125693785): mitogen-activated protein kinase 8 isoform X1 [K04440; EC 2.7.11.24]
  MAPK9 (125700042): mitogen-activated protein kinase 9 isoform X1 [K04440; EC 2.7.11.24]
  JAK2 (125686587): tyrosine-protein kinase JAK2 isoform X1 [K04447; EC 2.7.10.2]
  AKT3 (125689872): RAC-gamma serine/threonine-protein kinase [K04456; EC 2.7.11.1]
  AKT1 (125694568): RAC-alpha serine/threonine-protein kinase [K04456; EC 2.7.11.1]
  CHUK (125693118): inhibitor of nuclear factor kappa-B kinase subunit alpha [K04467; EC 2.7.11.10]
  STAT3 (125684568): signal transducer and activator of transcription 3 isoform X1 [K04692]
  SOCS3 (125702269): suppressor of cytokine signaling 3 [K04696]
  NFKBIA (125695262): NF-kappa-B inhibitor alpha [K04734]
  LEPR (125692985): leptin receptor isoform X1 [K05062]
  TNFRSF1B (125703495): LOW QUALITY PROTEIN: tumor necrosis factor receptor superfamily member 1B [K05141]
  POMC (125689818): proopiomelanocortin [K05228]
  AGRP (125699126): agouti related protein [K05231]
  NPY (125696290): neuropeptide Y [K05232]
  NFKBIE (125689418): NF-kappa-B inhibitor epsilon [K05872]
  CD36 (125697012): platelet glycoprotein 4 [K06259]
  IRS2 (125693375): insulin receptor substrate 2 [K07187]
  IRS4 (125699912): insulin receptor substrate 2 [K07187]
  PRKAA1 (125686660): 5'-AMP-activated protein kinase catalytic subunit alpha-1 isoform X1 [K07198; EC 2.7.11.31]
  PRKAA2 (125693268): 5'-AMP-activated protein kinase catalytic subunit alpha-2 [K07198; EC 2.7.11.31]
  PRKAB2 (125693085): 5'-AMP-activated protein kinase, regulatory beta subunit [K07199]
  PRKAB1 (125701848): 5'-AMP-activated protein kinase, regulatory beta subunit [K07199]
  PRKAG1 (125685489): 5'-AMP-activated protein kinase, regulatory gamma subunit [K07200]
  PRKAG2 (125696181): 5'-AMP-activated protein kinase, regulatory gamma subunit [K07200]
  PRKAG3 (125697177): 5'-AMP-activated protein kinase, regulatory gamma subunit [K07200]
  PPARGC1A (125691980): alpha peroxisome proliferator-activated receptor gamma coactivator 1-alpha [K07202]
  MTOR (125703316): serine/threonine-protein kinase mTOR [K07203; EC 2.7.11.1]
  IKBKB (125685336): inhibitor of nuclear factor kappa-B kinase subunit beta [K07209; EC 2.7.11.10]
  PTPN11 (125701740): tyrosine-protein phosphatase non-receptor type 11 isoform X1 [K07293; EC 3.1.3.48]
  125703357: tyrosine-protein phosphatase non-receptor type 11-like [K07293; EC 3.1.3.48]
  PPARA (125696641): peroxisome proliferator-activated receptor alpha [K07294]
  ADIPOQ (125697478): adiponectin [K07296]
  ADIPOR1 (125684200): adiponectin receptor [K07297]
  ADIPOR2 (125692500): adiponectin receptor [K07297]
  STK11 (125684913): serine/threonine-protein kinase STK11 isoform X1 [K07298; EC 2.7.11.1]
  SLC2A1 (125703283): MFS transporter, SP family, solute carrier family 2 (facilitated glucose transporter), member 1 [K07299]
  CAMKK2 (125701876): calcium/calmodulin-dependent protein kinase kinase 2 isoform X1 [K07359; EC 2.7.11.17]
  RXRA (125702748): retinoic acid receptor RXR-alpha isoform X1 [K08524]
  RXRG (125693921): retinoic acid receptor RXR-gamma isoform X1 [K08526]
  APPL1 (125698636): DCC-interacting protein 13-alpha [K08733]
  CPT1A (125695373): carnitine O-palmitoyltransferase 1, liver isoform isoform X1 [K08765; EC 2.3.1.21]
  ACSBG2 (125685115): long-chain-fatty-acid--CoA ligase ACSBG2 isoform X1 [K15013; EC 6.2.1.3]
  ACSBG1 (125697965): long-chain-fatty-acid--CoA ligase ACSBG1 isoform X1 [K15013; EC 6.2.1.3]
  IRS1 (125697843): insulin receptor substrate 1 [K16172]
  PRKCQ (125688159): protein kinase C theta type [K18052; EC 2.7.11.13]
